L-valine biosynthesis in Alloprevotella rava F0323

Class: Amino-acid biosynthesis. Proteins placed by automatic annotation (unreviewed entries).

Sub-pathway: L-valine from pyruvate
Step 4 of 4: branched-chain-amino-acid transaminase (EC 2.6.1.42). Genes: HMPREF9332_00987 (G5GBN6)
  L-isoleucine + 2-oxoglutarate = (S)-3-methyl-2-oxopentanoate + L-glutamate [RHEA:24801]
  L-valine + 2-oxoglutarate = 3-methyl-2-oxobutanoate + L-glutamate [RHEA:24813]
  L-leucine + 2-oxoglutarate = 4-methyl-2-oxopentanoate + L-glutamate [RHEA:18321]
